3-phosphoinositide degradation in Globisporangium ultimum
Subsystem of 16bestgem Pythium ultimum, a genome-scale metabolic model of Globisporangium ultimum. It holds 6 reactions and 50 genes.

- 1-phosphatidyl-1D-myo-inositol 3,4,5-trisphosphate + H2O → a 1-phosphatidyl-1D-myo-inositol 4,5-bisphosphate + phosphate in the cytosol. 1-phosphatidyl-1D-myo-inositol-3,4,5-trisphosphate 3-phosphohydrolase, encoded by (PYU1_T008384) or (PYU1_T005588 and PYU1_T004630) or (PYU1_T007473) or (PYU1_T011026) or (PYU1_T004630).
- a 1-phosphatidyl-1D-myo-inositol 4,5-bisphosphate + H2O → a 1-phosphatidyl-1D-myo-inositol 4-phosphate + phosphate in the cytosol. IP3 phosphatase, encoded by (PYU1_T012324) or (PYU1_T011340) or (PYU1_T000213) or (PYU1_T001562) or (PYU1_T012105) or (PYU1_T010358) or (PYU1_T010910) or (PYU1_T007331) or (PYU1_T010906) or (PYU1_T010907 and PYU1_T010908) or (PYU1_T003477) or (PYU1_T005955) or (PYU1_T010461) or (PYU1_T007330).
- 1-phosphatidyl-1D-myo-inositol 3,4,5-trisphosphate + H2O → a 1-phosphatidyl-1D-myo-inositol 3,4-bisphosphate + phosphate in the cytosol. phosphatidylinositol-3,4,5-trisphosphate 5-phosphatase, encoded by (PYU1_T012324) or (PYU1_T008384) or (PYU1_T007473) or (PYU1_T012105).
- a 1-phosphatidyl-1D-myo-inositol 3,4-bisphosphate + H2O → a 1-phosphatidyl-1D-myo-inositol 3-phosphate + phosphate in the cytosol. 1-phosphatidyl-1D-myo-inositol-3,4-bisphosphate 4-phosphohydrolase, encoded by (PYU1_T009525) or (PYU1_T002635) or (PYU1_T009526).
- a 1-phosphatidyl-1D-myo-inositol 3-phosphate + H2O → a 1-phosphatidyl-1D-myo-inositol + phosphate in the cytosol. 1-phosphatidyl-1D-myo-inositol-3-phosphate 3-phosphohydrolase, encoded by (PYU1_T003363) or (PYU1_T005100) or (PYU1_T000976) or (PYU1_T013636 and PYU1_T010573) or (PYU1_T011340) or (PYU1_T001113) or (PYU1_T006050) or (PYU1_T010572) or (PYU1_T009487) or (PYU1_T014051) or (PYU1_T011454 and PYU1_T004617) or (PYU1_T011099) or (PYU1_T013636) or (PYU1_T014050) or (PYU1_T004222) or (PYU1_T008887) or (PYU1_T004027) or (PYU1_T004046) or (PYU1_T010573) or (PYU1_T004046 and PYU1_T008887) or (PYU1_T003491 and PYU1_T000386 and PYU1_T002567 and PYU1_T001753 and PYU1_T003408 and PYU1_T013410 and PYU1_T013863) or (PYU1_T008888) or (PYU1_T001114).
- a 1-phosphatidyl-1D-myo-inositol 3,4-bisphosphate + H2O → a 1-phosphatidyl-1D-myo-inositol 4-phosphate + phosphate in the cytosol. RXN-10947, encoded by (PYU1_T008384) or (PYU1_T007473) or (PYU1_T011026) or (PYU1_T004630) or (PYU1_T005588 and PYU1_T004630).

Genes: PYU1_T009525, PYU1_T002635, PYU1_T009526, PYU1_T008384, PYU1_T005588, PYU1_T004630, PYU1_T007473, PYU1_T011026, PYU1_T003363, PYU1_T005100, PYU1_T000976, PYU1_T013636, PYU1_T010573, PYU1_T011340, PYU1_T001113, PYU1_T006050, PYU1_T010572, PYU1_T009487, PYU1_T014051, PYU1_T011454, PYU1_T004617, PYU1_T011099, PYU1_T014050, PYU1_T004222, PYU1_T008887, PYU1_T004027, PYU1_T004046, PYU1_T003491, PYU1_T000386, PYU1_T002567, PYU1_T001753, PYU1_T003408, PYU1_T013410, PYU1_T013863, PYU1_T008888, PYU1_T001114, PYU1_T012324, PYU1_T000213, PYU1_T001562, PYU1_T012105, PYU1_T010358, PYU1_T010910, PYU1_T007331, PYU1_T010906, PYU1_T010907, PYU1_T010908, PYU1_T003477, PYU1_T005955, PYU1_T010461, PYU1_T007330